Lelliottia_amnigena_S43_bc43_testmultiplegenomes (TheMEMOLab/SalmonMicrobialGenomeAtlas_SMGA): Thiamine metabolism
Organism: Lelliottia amnigena
9 reactions and 15 genes.
The model file names no subsystems; reactions are grouped by the subsystem or pathway that their identifiers have in BiGG, VMH, KEGG or MetaCyc, so a group may be only a fragment of its pathway.

1. ATP thiamine phosphotransferase (R_rxn01538), EC 2.7.1.89
   ATP + Thiamin → H+ + ADP + Thiamin monophosphate  (cytosol)
   Genes: Lelliottia_amnigena_S43_bc43__testmultiplegenomes.RAST.CDS.7327 or Lelliottia_amnigena_S43_bc43__testmultiplegenomes.RAST.CDS.7326

2. ATP thiamin phosphate phosphotransferase (R_rxn00438), EC 2.7.4.16
   ATP + H+ + Thiamin monophosphate → ADP + Thiamine diphosphate  (cytosol)
   Genes: Lelliottia_amnigena_S43_bc43__testmultiplegenomes.RAST.CDS.6095 or Lelliottia_amnigena_S43_bc43__testmultiplegenomes.RAST.CDS.6097 or Lelliottia_amnigena_S43_bc43__testmultiplegenomes.RAST.CDS.6096

3. ATP 4 amino 5 hydroxymethyl 2 methylpyrimidine 5 phosphotransferase (R_rxn02484), EC 2.7.1.49
   ATP + 4-Amino-5-hydroxymethyl-2-methylpyrimidine → H+ + ADP + 4-Amino-2-methyl-5-phosphomethylpyrimidine  (cytosol)
   Genes: Lelliottia_amnigena_S43_bc43__testmultiplegenomes.RAST.CDS.1161

4. ATP 4 amino 2 methyl 5 phosphomethylpyrimidine phosphotransferase (R_rxn03108), EC 2.7.4.7
   ATP + H+ + 4-Amino-2-methyl-5-phosphomethylpyrimidine → ADP + 2-Methyl-4-amino-5-hydroxymethylpyrimidine diphosphate  (cytosol)
   Genes: Lelliottia_amnigena_S43_bc43__testmultiplegenomes.RAST.CDS.1161

5. 2 methyl 4 amino 5 hydroxymethylpyrimidine diphosphate 4 methyl 5 2 phosphoethyl thiazole 2 methyl 4 aminopyridine 5 methenyltransferase (R_rxn02305), EC 2.5.1.3
   4-Methyl-5-(2-phosphoethyl)-thiazole + 2-Methyl-4-amino-5-hydroxymethylpyrimidine diphosphate → Diphosphate + Thiamin monophosphate  (cytosol)
   Genes: Lelliottia_amnigena_S43_bc43__testmultiplegenomes.RAST.CDS.272

6. thiamine phosphate diphosphorylase (R_rxn23042), EC 2.5.1.3
   2 H+ + 2-Methyl-4-amino-5-hydroxymethylpyrimidine diphosphate + 2-(2-Carboxy-4-methylthiazol-5-yl)ethyl phosphate → Diphosphate + CO2 + Thiamin monophosphate  (cytosol)
   Genes: Lelliottia_amnigena_S43_bc43__testmultiplegenomes.RAST.CDS.272

7. thiC gene name (R_rxn20643), EC 4.1.99.17
   S-Adenosyl-L-methionine + 5-amino-1-(5-phospho-D-ribosyl)imidazole ⇌ H+ + L-Methionine + Formate + 4-Amino-2-methyl-5-phosphomethylpyrimidine + 5'-Deoxyadenosine + Carbon monoxide  (cytosol)
   Genes: Lelliottia_amnigena_S43_bc43__testmultiplegenomes.RAST.CDS.269 or Lelliottia_amnigena_S43_bc43__testmultiplegenomes.RAST.CDS.271 or Lelliottia_amnigena_S43_bc43__testmultiplegenomes.RAST.CDS.270

8. ATP 4 methyl 5 2 hydroxyethyl thiazole 2 phosphotransferase (R_rxn03075), EC 2.7.1.50
   ATP + 4-Methyl-5-(2-hydroxyethyl)-thiazole → H+ + ADP + 4-Methyl-5-(2-phosphoethyl)-thiazole  (cytosol)
   Genes: Lelliottia_amnigena_S43_bc43__testmultiplegenomes.RAST.CDS.1163 or Lelliottia_amnigena_S43_bc43__testmultiplegenomes.RAST.CDS.1162

9. 1 Deoxy D xylulose 5 phosphate pyruvate lyase carboxylating (R_rxn03909), EC 2.2.1.7
   H+ + Pyruvate + Glyceraldehyde 3-phosphate → CO2 + 1-deoxy-D-xylulose 5-phosphate  (cytosol)
   Genes: Lelliottia_amnigena_S43_bc43__testmultiplegenomes.RAST.CDS.6102 or Lelliottia_amnigena_S43_bc43__testmultiplegenomes.RAST.CDS.6101 or Lelliottia_amnigena_S43_bc43__testmultiplegenomes.RAST.CDS.6100